Quinolate metabolism in Rhinopithecus bieti

Class: Secondary metabolite metabolism. Proteins placed by automatic annotation (unreviewed entries).

Member: aminocarboxymuconate-semialdehyde decarboxylase (EC 4.1.1.45). Genes: ENSRBIG00000032023.1 (A0A2K6KX80)
  (2Z,4Z)-2-amino-3-carboxymuconate 6-semialdehyde + H(+) = 2-aminomuconate 6-semialdehyde + CO2 [RHEA:16557]
